# RNA polymerase - Mycobacterium branderi
KEGG pathway mbrd03020
Organism: Mycobacterium branderi (Prokaryotes > Bacteria > Actinomycetota > Mycobacterium)
Genes are placed on KEGG's reference pathway by orthology. The organism may not use every step.
Class: Genetic Information Processing > Transcription

[Genes]
rpoB (MBRA_06730): DNA-directed RNA polymerase subunit beta [K03043; EC 2.7.7.6]
rpoC (MBRA_06720): DNA-directed RNA polymerase subunit beta' [K03046; EC 2.7.7.6]
rpoA (MBRA_05590): DNA-directed RNA polymerase subunit alpha [K03040; EC 2.7.7.6]
rpoZ (MBRA_43200): DNA-directed RNA polymerase subunit omega [K03060; EC 2.7.7.6]
